KBase model GCF_001281385.1: Porphyrin and chlorophyll metabolism
Organism: Candidatus Pseudothioglobus singularis PS1
22 reactions and 11 genes.
The model file names no subsystems; reactions are grouped by the subsystem or pathway that their identifiers have in BiGG, VMH, KEGG or MetaCyc, so a group may be only a fragment of its pathway.

1. Uroporphyrinogen I carboxy-lyase (rxn03384_c0), EC 4.1.1.37
   4 H+ + UroporphyrinogenI <=> 4 CO2 + CoproporphyrinogenI  (cytosol)
   Genes: W908_RS07815

2. ATP:cob(I)yrinic acid-a,c-diamide Cobeta-adenosyltransferase (rxn03535_c0), EC 2.5.1.17
   ATP + H+ + Cob(I)yrinate diamide <=> Triphosphate + Adenosyl cobyrinate diamide  (cytosol)
   Genes: W908_RS04615

3. ATP:cobinamide Cobeta-adenosyltransferase (rxn05029_c0), EC 2.5.1.17
   ATP + H+ + Cobinamide <=> Triphosphate + Adenosyl cobinamide  (cytosol)
   Genes: W908_RS04615

4. Adenosyl cobinamide kinase (rxn03536_c0), EC 2.7.1.156
   ATP + Adenosyl cobinamide => ADP + H+ + Adenosyl cobinamide phosphate  (cytosol)

5. Adenosyl cobinamide phosphate guanyltransferase (rxn03537_c0), EC 2.7.7.62
   GTP + Adenosyl cobinamide phosphate => PPi + H+ + Adenosylcobinamide-GDP  (cytosol)

6. Adenosylcobalamin 5'-phosphate synthase (rxn03538_c0), EC 2.7.8.26
   alpha-Ribazole + Adenosylcobinamide-GDP => H+ + GMP + Calomide  (cytosol)

7. 5-aminolevulinate hydro-lyase (adding 5-aminolevulinate and cyclizing; porphobilinogen-forming) (rxn00029_c0), EC 4.2.1.24
   2 5-Aminolevulinate => 2 H2O + H+ + Porphobilinogen  (cytosol)
   Genes: W908_RS03010

8. porphobilinogen:(4-[2-carboxyethyl]-3-[carboxymethyl]pyrrol-2-yl)methyltransferase (hydrolysing) (rxn00060_c0), EC 2.5.1.61, 4.3.1.8
   H2O + 4 Porphobilinogen => 4 NH3 + Hydroxymethylbilane  (cytosol)
   Genes: W908_RS02390

9. Hydroxymethylbilane hydro-lyase(cyclizing) (rxn02264_c0), EC 4.2.1.75
   Hydroxymethylbilane => H2O + UroporphyrinogenIII  (cytosol)

10. Uroporphyrinogen-III carboxy-lyase (rxn02288_c0), EC 4.1.1.37
   4 H+ + UroporphyrinogenIII <=> 4 CO2 + CoproporphyrinogenIII  (cytosol)
   Genes: W908_RS07815

11. Coproporphyrinogen:oxygen oxidoreductase(decarboxylating) (rxn02303_c0), EC 1.3.3.3
   O2 + 2 H+ + CoproporphyrinogenIII <=> 2 H2O + 2 CO2 + ProtoporphyrinogenIX  (cytosol)
   Genes: W908_RS03980

12. Protoporphyrinogen-IX:oxygen oxidoreductase (rxn02304_c0), EC 1.3.3.4
   3 O2 + 2 ProtoporphyrinogenIX => 6 H2O + 2 Protoporphyrin  (cytosol)

13. protoheme ferro-lyase (protoporphyrin-forming) (rxn00224_c0), EC 4.99.1.1
   Protoporphyrin + Fe2+ <=> Heme + 2 H+  (cytosol)
   Genes: W908_RS04980

14. protoheme IX farnesyltransferase (rxn08707_c0), EC 2.5.1.-
   H2O + Heme + Farnesyldiphosphate <=> PPi + H+ + hemeO  (cytosol)
   Genes: W908_RS08520

15. (S)-4-Amino-5-oxopentanoate 4,5-aminomutase (rxn01629_c0), EC 5.4.3.8
   5-Aminolevulinate <=> L-Glutamate1-semialdehyde  (cytosol)
   Genes: W908_RS01715

16. L-glutamate-semialdehyde: NADP+ oxidoreductase(L-glutamyl-tRNA(Glu)-forming) (rxn06591_c0), EC 1.2.1.70
   NADPH + H+ + L-Glutamyl-tRNA-Glu <=> NADP + L-Glutamate1-semialdehyde + tRNA-Glu  (cytosol)
   Genes: W908_RS02700

17. L-Glutamate:tRNA(Glu) ligase (AMP-forming) (rxn06937_c0), EC 6.1.1.17, 6.1.1.24
   ATP + L-Glutamate + tRNA-Glu => PPi + AMP + H+ + L-Glutamyl-tRNA-Glu  (cytosol)
   Genes: W908_RS03810

18. S-Adenosyl-L-methionine:uroporphyrin-III C-methyltransferase (rxn02056_c0), EC 4.99.1.4
   2 H+ + Siroheme <=> Sirohydrochlorin + Fe2+  (cytosol)
   Genes: W908_RS02045

19. Fe(II):oxygen oxidoreductase (rxn00056_c0), EC 1.16.3.1
   2 H2O + 4 fe3 => O2 + 4 H+ + 4 Fe2+  (cytosol)

20. S-Adenosyl-L-methionine:uroporphyrin-III C-methyltransferase (rxn02774_c0), EC 1.3.1.76
   NAD + Precorrin 2 => NADH + 2 H+ + Sirohydrochlorin  (cytosol)

21. Nicotinate-nucleotide:dimethylbenzimidazole phospho-D-ribosyltransferase (rxn02897_c0), EC 2.4.2.21
   Nicotinate ribonucleotide + Dimethylbenzimidazole => H+ + Niacin + alpha-Ribazole 5'-phosphate  (cytosol)

22. alpha-ribazole 5-phosphate phosphatase (rxn03150_c0), EC 3.1.3.73
   H2O + alpha-Ribazole 5'-phosphate => Phosphate + alpha-Ribazole  (cytosol)